Glyoxylate cycle in Tritonibacter multivorans

Class: Carbohydrate metabolism. Proteins placed by automatic annotation (unreviewed entries).

Sub-pathway: (S)-malate from isocitrate
Step 2 of 2: malate synthase (EC 2.3.3.9). Genes: glcB (TRM7557_02841, A0A0P1GFL3)
  glyoxylate + acetyl-CoA + H2O = (S)-malate + CoA + H(+) [RHEA:18181]
